MapMan bin: Phytohormone action > jasmonic acid > conjugation and degradation > jasmonoyl-amino acid hydroxylase
Species: Trochodendron aralioides
Database: MapMan bin assignment (PLAZA 5.0)
Identifier: 11.7.3.4
Parent bin: Phytohormone action > jasmonic acid > conjugation and degradation

Genes assigned to this bin (1):
- TAR629G1398
